Lipoprotein biosynthesis (N-acyl transfer) in Candidatus Omnitrophus magneticus

Class: Protein modification. Proteins placed by automatic annotation (unreviewed entries).

Member: apolipoprotein N-acyltransferase (EC 2.3.1.269). Genes: lnt (OMAG_002047, A0A0F0CRE5)
  N-terminal S-1,2-diacyl-sn-glyceryl-L-cysteinyl-[lipoprotein] + a glycerophospholipid = N-acyl-S-1,2-diacyl-sn-glyceryl-L-cysteinyl-[lipoprotein] + a 2-acyl-sn-glycero-3-phospholipid + H(+) [RHEA:48228]
